Pathway: Flagellar assembly - Ancylobacter polymorphus
KEGG pathway apol02040
Organism: Ancylobacter polymorphus (Prokaryotes > Bacteria > Alphaproteobacteria > Ancylobacter)
The steps and any description are KEGG's general ones. This genome's genes are matched to them by orthology.
Class: Cellular Processes > Cell motility

## Genes
K9D25_08615: flagellar hook-basal body complex protein FliE [K02408]
fliF (K9D25_08660): flagellar M-ring protein FliF [K02409]
fliG (K9D25_08590): flagellar motor switch protein FliG [K02410]
fliI (K9D25_08555): flagellar protein export ATPase FliI [K02412; EC 7.4.2.8]
K9D25_12095: flagellar export protein FliJ [K02413]
K9D25_08645: flagellar basal body-associated FliL family protein [K02415]
K9D25_08575: FliM/FliN family flagellar motor switch protein [K02416]
fliN (K9D25_08585): flagellar motor switch protein FliN [K02417]
fliP (K9D25_08650): flagellar type III secretion system pore protein FliP [K02419]
fliQ (K9D25_08520): flagellar biosynthetic protein FliQ [K02420]
fliR (K9D25_08510): flagellar type III secretion system protein FliR [K02421]
flhA (K9D25_08515): flagellar biosynthesis protein FlhA [K02400]
flhB (K9D25_08595): flagellar type III secretion system protein FlhB [K02401]
flgA (K9D25_08625): flagellar basal body P-ring formation chaperone FlgA [K02386]
flgB (K9D25_08605): flagellar basal body rod protein FlgB [K02387]
flgC (K9D25_08610): flagellar basal body rod protein FlgC [K02388]
flgD (K9D25_08525): flagellar hook assembly protein FlgD [K02389]
K9D25_08550: flagellar hook protein FlgE [K02390]
flgF (K9D25_08560): flagellar basal-body rod protein FlgF [K02391]
flgG (K9D25_08620): flagellar basal-body rod protein FlgG [K02392]
flgH (K9D25_08640): flagellar basal body L-ring protein FlgH [K02393]
flgI (K9D25_08630): flagellar basal body P-ring protein FlgI [K02394]
K9D25_08500: rod-binding protein [K02395]
flgK (K9D25_08545): flagellar hook-associated protein FlgK [K02396]
K9D25_08540: flagellar hook-associated family protein [K02397]
K9D25_08655: flagellin [K02406]
motA (K9D25_08570): flagellar motor stator protein MotA [K02556]
K9D25_08670: MotB family protein [K02557]
K9D25_08675: hypothetical protein [K10564]
K9D25_08680: flagellar hook-length control protein FliK [K10565]
rpoD (K9D25_13180): RNA polymerase sigma factor RpoD [K03086]
rpoN (K9D25_01380): RNA polymerase factor sigma-54 [K03092]
